One subsystem of EMBL GEMs Nocardia terpenica IFM 0406, a genome-scale metabolic model of Nocardia terpenica IFM 0406: 112 reactions and 63 genes.
The model file names no subsystems; reactions are grouped by the subsystem or pathway that their identifiers have in BiGG, VMH, KEGG or MetaCyc, so a group may be only a fragment of its pathway.

- Acetoacetyl-ACP + H+ + Nicotinamide adenine dinucleotide phosphate - reduced <=> (3R)-3-Hydroxyacyl-[acyl-carrier protein] + Nicotinamide adenine dinucleotide phosphate in the cytosol. 3-oxoacyl-[acyl-carrier-protein] reductase (n-C4:0) (EC 1.1.1.100), encoded by WP_067578026.1 or WP_067579014.1 or WP_067581356.1 or WP_067592175.1.
- (3R)-3-Hydroxyacyl-[acyl-carrier protein] => But-2-enoyl-[acyl-carrier protein] + H2O in the cytosol. 3-hydroxyacyl-[acyl-carrier-protein] dehydratase (n-C4:0) (EC 4.2.1.58), encoded by WP_082871274.1.
- But-2-enoyl-[acyl-carrier protein] + H+ + Nicotinamide adenine dinucleotide - reduced => Butyryl-ACP (n-C4:0ACP) + Nicotinamide adenine dinucleotide in the cytosol. Enoyl-[acyl-carrier-protein] reductase (NADH) (n-C4:0) (EC 2.3.1.-), encoded by WP_067579182.1.
- Butyryl-ACP (n-C4:0ACP) + H+ + Malonyl-[acyl-carrier protein] => 3-Oxohexanoyl-[acyl-carrier protein] + Acyl carrier protein + CO2 in the cytosol. 3-oxoacyl-[acyl-carrier-protein] synthase (n-C6:0) (EC 2.3.1.86), encoded by WP_067583485.1 or WP_067588366.1 or WP_067592170.1 or WP_082870468.1 or WP_082871391.1.
- 3-Oxohexanoyl-[acyl-carrier protein] + H+ + Nicotinamide adenine dinucleotide phosphate - reduced <=> (R)-3-Hydroxyhexanoyl-[acyl-carrier protein] + Nicotinamide adenine dinucleotide phosphate in the cytosol. 3-oxoacyl-[acyl-carrier-protein] reductase (n-C6:0) (EC 2.3.1.86), encoded by WP_067578026.1 or WP_067579014.1 or WP_067581356.1 or WP_067592175.1.
- (R)-3-Hydroxyhexanoyl-[acyl-carrier protein] => H2O + Trans-Hex-2-enoyl-[acyl-carrier protein] in the cytosol. 3-hydroxyacyl-[acyl-carrier-protein] dehydratase (n-C6:0) (EC 4.2.1.59), encoded by WP_082871274.1.
- H+ + Nicotinamide adenine dinucleotide - reduced + Trans-Hex-2-enoyl-[acyl-carrier protein] => Hexanoyl-ACP (n-C6:0ACP) + Nicotinamide adenine dinucleotide in the cytosol. Enoyl-[acyl-carrier-protein] reductase (NADH) (n-C6:0) (EC 2.3.1.-), encoded by WP_067579182.1.
- H+ + Hexanoyl-ACP (n-C6:0ACP) + Malonyl-[acyl-carrier protein] => 3-Oxooctanoyl-[acyl-carrier protein] + Acyl carrier protein + CO2 in the cytosol. 3-oxoacyl-[acyl-carrier-protein] synthase (n-C8:0) (EC 2.3.1.86), encoded by WP_067583485.1 or WP_067588366.1 or WP_067592170.1 or WP_082870468.1 or WP_082871391.1.
- 3-Oxooctanoyl-[acyl-carrier protein] + H+ + Nicotinamide adenine dinucleotide phosphate - reduced <=> (R)-3-Hydroxyoctanoyl-[acyl-carrier protein] + Nicotinamide adenine dinucleotide phosphate in the cytosol. 3-oxoacyl-[acyl-carrier-protein] reductase (n-C8:0) (EC 2.3.1.86), encoded by WP_067578026.1 or WP_067579014.1 or WP_067581356.1 or WP_067592175.1.
- (R)-3-Hydroxyoctanoyl-[acyl-carrier protein] => H2O + Trans-Oct-2-enoyl-[acyl-carrier protein] in the cytosol. 3-hydroxyacyl-[acyl-carrier-protein] dehydratase (n-C8:0) (EC 4.2.1.59), encoded by WP_082871274.1.
- H+ + Nicotinamide adenine dinucleotide - reduced + Trans-Oct-2-enoyl-[acyl-carrier protein] => Nicotinamide adenine dinucleotide + Octanoyl-ACP (n-C8:0ACP) in the cytosol. Enoyl-[acyl-carrier-protein] reductase (NADH) (n-C8:0) (EC 2.3.1.-), encoded by WP_067579182.1.
- H+ + Malonyl-[acyl-carrier protein] + Octanoyl-ACP (n-C8:0ACP) => 3-Oxodecanoyl-[acyl-carrier protein] + Acyl carrier protein + CO2 in the cytosol. 3-oxoacyl-[acyl-carrier-protein] synthase (n-C10:0) (EC 2.3.1.86), encoded by WP_067583485.1 or WP_067588366.1 or WP_067592170.1 or WP_082870468.1 or WP_082871391.1.
- 3-Oxodecanoyl-[acyl-carrier protein] + H+ + Nicotinamide adenine dinucleotide phosphate - reduced <=> (R)-3-Hydroxydecanoyl-[acyl-carrier protein] + Nicotinamide adenine dinucleotide phosphate in the cytosol. 3-oxoacyl-[acyl-carrier-protein] reductase (n-C10:0) (EC 2.3.1.86), encoded by WP_067578026.1 or WP_067579014.1 or WP_067581356.1 or WP_067592175.1.
- (R)-3-Hydroxydecanoyl-[acyl-carrier protein] => H2O + Trans-Dec-2-enoyl-[acyl-carrier protein] in the cytosol. 3-hydroxyacyl-[acyl-carrier-protein] dehydratase (n-C10:0) (EC 4.2.1.59), encoded by WP_082871274.1.
- H+ + Nicotinamide adenine dinucleotide - reduced + Trans-Dec-2-enoyl-[acyl-carrier protein] => Decanoyl-ACP (n-C10:0ACP) + Nicotinamide adenine dinucleotide in the cytosol. Enoyl-[acyl-carrier-protein] reductase (NADH) (n-C10:0) (EC 2.3.1.-), encoded by WP_067579182.1.
- Decanoyl-ACP (n-C10:0ACP) + H+ + Malonyl-[acyl-carrier protein] => 3-Oxododecanoyl-[acyl-carrier protein] + Acyl carrier protein + CO2 in the cytosol. 3-oxoacyl-[acyl-carrier-protein] synthase (n-C12:0) (EC 2.3.1.86), encoded by WP_067583485.1 or WP_067588366.1 or WP_067592170.1 or WP_082870468.1 or WP_082871391.1.
- 3-Oxododecanoyl-[acyl-carrier protein] + H+ + Nicotinamide adenine dinucleotide phosphate - reduced <=> (R)-3-Hydroxydodecanoyl-[acyl-carrier protein] + Nicotinamide adenine dinucleotide phosphate in the cytosol. 3-oxoacyl-[acyl-carrier-protein] reductase (n-C12:0) (EC 2.3.1.86), encoded by WP_067578026.1 or WP_067579014.1 or WP_067581356.1 or WP_067592175.1.
- (R)-3-Hydroxydodecanoyl-[acyl-carrier protein] => H2O + Trans-Dodec-2-enoyl-[acyl-carrier protein] in the cytosol. 3-hydroxyacyl-[acyl-carrier-protein] dehydratase (n-C12:0) (EC 4.2.1.59), encoded by WP_082871274.1.
- H+ + Nicotinamide adenine dinucleotide - reduced + Trans-Dodec-2-enoyl-[acyl-carrier protein] => Dodecanoyl-ACP (n-C12:0ACP) + Nicotinamide adenine dinucleotide in the cytosol. Enoyl-[acyl-carrier-protein] reductase (NADH) (n-C12:0) (EC 2.3.1.-), encoded by WP_067579182.1.
- Dodecanoyl-ACP (n-C12:0ACP) + H+ + Malonyl-[acyl-carrier protein] => 3-Oxotetradecanoyl-[acyl-carrier protein] + Acyl carrier protein + CO2 in the cytosol. 3-oxoacyl-[acyl-carrier-protein] synthase (n-C14:0) (EC 2.3.1.86), encoded by WP_067583485.1 or WP_067588366.1 or WP_067592170.1 or WP_082870468.1 or WP_082871391.1.
- 3-Oxotetradecanoyl-[acyl-carrier protein] + H+ + Nicotinamide adenine dinucleotide phosphate - reduced <=> (R)-3-Hydroxytetradecanoyl-[acyl-carrier protein] + Nicotinamide adenine dinucleotide phosphate in the cytosol. 3-oxoacyl-[acyl-carrier-protein] reductase (n-C14:0) (EC 2.3.1.86), encoded by WP_067578026.1 or WP_067579014.1 or WP_067581356.1 or WP_067592175.1.
- (R)-3-Hydroxytetradecanoyl-[acyl-carrier protein] => H2O + Trans-Tetradec-2-enoyl-[acyl-carrier protein] in the cytosol. 3-hydroxyacyl-[acyl-carrier-protein] dehydratase (n-C14:0) (EC 4.2.1.59), encoded by WP_082871274.1.
- H+ + Nicotinamide adenine dinucleotide - reduced + Trans-Tetradec-2-enoyl-[acyl-carrier protein] => Myristoyl-ACP (n-C14:0ACP) + Nicotinamide adenine dinucleotide in the cytosol. Enoyl-[acyl-carrier-protein] reductase (NADH) (n-C14:0) (EC 2.3.1.-), encoded by WP_067579182.1.
- H+ + Malonyl-[acyl-carrier protein] + Myristoyl-ACP (n-C14:0ACP) => 3-Oxohexadecanoyl-[acyl-carrier protein] + Acyl carrier protein + CO2 in the cytosol. 3-oxoacyl-[acyl-carrier-protein] synthase (n-C16:0) (EC 2.3.1.86), encoded by WP_067583485.1 or WP_067588366.1 or WP_067592170.1 or WP_082870468.1 or WP_082871391.1.
- 3-Oxohexadecanoyl-[acyl-carrier protein] + H+ + Nicotinamide adenine dinucleotide phosphate - reduced <=> R-3-hydroxypalmitoyl-[acyl-carrier protein] + Nicotinamide adenine dinucleotide phosphate in the cytosol. 3-oxoacyl-[acyl-carrier-protein] reductase (n-C16:0) (EC 2.3.1.86), encoded by WP_067578026.1 or WP_067579014.1 or WP_067581356.1 or WP_067592175.1.
- R-3-hydroxypalmitoyl-[acyl-carrier protein] => H2O + Trans-Hexadec-2-enoyl-[acyl-carrier protein] in the cytosol. 3-hydroxyacyl-[acyl-carrier-protein] dehydratase (n-C16:0) (EC 4.2.1.59), encoded by WP_082871274.1.
- H+ + Nicotinamide adenine dinucleotide - reduced + Trans-Hexadec-2-enoyl-[acyl-carrier protein] => Nicotinamide adenine dinucleotide + Palmitoyl-ACP (n-C16:0ACP) in the cytosol. Enoyl-[acyl-carrier-protein] reductase (NADH) (n-C16:0) (EC 1.3.1.9), encoded by WP_067579182.1.
- H+ + Malonyl-[acyl-carrier protein] + Palmitoyl-ACP (n-C16:0ACP) => 3-Oxooctadecanoyl-[acyl-carrier protein] + Acyl carrier protein + CO2 in the cytosol. 3-oxoacyl-[acyl-carrier-protein] synthase (n-C18:0) (EC 2.3.1.41), encoded by WP_067583485.1 or WP_067588366.1 or WP_067592170.1 or WP_082870468.1 or WP_082871391.1.
- 3-Oxooctadecanoyl-[acyl-carrier protein] + H+ + Nicotinamide adenine dinucleotide phosphate - reduced <=> (R)-3-Hydroxyoctadecanoyl-[acyl-carrier protein] + Nicotinamide adenine dinucleotide phosphate in the cytosol. 3-oxoacyl-[acyl-carrier-protein] reductase (n-C18:0) (EC 1.1.1.100), encoded by WP_067578026.1 or WP_067579014.1 or WP_067581356.1 or WP_067592175.1.
- (R)-3-Hydroxyoctadecanoyl-[acyl-carrier protein] => H2O + Trans-octadec-2-enoyl-[acyl-carrier protein] in the cytosol. 3-hydroxyacyl-[acyl-carrier-protein] dehydratase (n-C18:0) (EC 4.2.1.61), encoded by WP_082871274.1.
- H+ + Nicotinamide adenine dinucleotide - reduced + Trans-octadec-2-enoyl-[acyl-carrier protein] => Nicotinamide adenine dinucleotide + Octadecanoyl-ACP (n-C18:0ACP) in the cytosol. Enoyl-[acyl-carrier-protein] reductase (NADH) (n-C18:0) (EC 1.3.1.9), encoded by WP_067579182.1.
- Acyl carrier protein + ATP + Tetradecanoate (n-C14:0) => AMP + Myristoyl-ACP (n-C14:0ACP) + Diphosphate in the cytosol. Acyl-[acyl-carrier-protein] synthetase (n-C14:0) (EC 6.2.1.20), encoded by WP_067576976.1.
- Acyl carrier protein + ATP + Tetradecenoate (n-C14:1) => AMP + Diphosphate + Cis-tetradec-7-enoyl-[acyl-carrier protein] (n-C14:1) in the cytosol. Acyl-[acyl-carrier-protein] synthetase  (n-C14:1) (EC 6.2.1.20), encoded by WP_067576976.1.
- H+ + Malonyl-[acyl-carrier protein] + Cis-tetradec-7-enoyl-[acyl-carrier protein] (n-C14:1) => 3-oxo-cis-palm-9-eoyl-[acyl-carrier protein] + Acyl carrier protein + CO2 in the cytosol. 3-oxoacyl-[acyl-carrier-protein] synthase (n-C16:1) (EC 2.3.1.41), encoded by WP_067583485.1 or WP_067588366.1 or WP_067592170.1 or WP_082870468.1.
- 3-oxo-cis-palm-9-eoyl-[acyl-carrier protein] + H+ + Nicotinamide adenine dinucleotide phosphate - reduced => (R)-3-hydroxy-cis-palm-9-eoyl-[acyl-carrier protein] + Nicotinamide adenine dinucleotide phosphate in the cytosol. 3-oxoacyl-[acyl-carrier-protein] reductase (n-C16:1) (EC 1.1.1.100), encoded by WP_067578026.1 or WP_067579014.1 or WP_067581356.1 or WP_067592175.1.
- (R)-3-hydroxy-cis-palm-9-eoyl-[acyl-carrier protein] => H2O + Trans-3-cis-9-palmitoleoyl-[acyl-carrier protein] in the cytosol. 3-hydroxyacyl-[acyl-carrier-protein] dehydratase (n-C16:1) (EC 4.2.1.61), encoded by WP_082871274.1.
- H+ + Nicotinamide adenine dinucleotide - reduced + Trans-3-cis-9-palmitoleoyl-[acyl-carrier protein] => Cis-hexadec-9-enoyl-[acyl-carrier protein] (n-C16:1) + Nicotinamide adenine dinucleotide in the cytosol. Enoyl-[acyl-carrier-protein] reductase (NADH) (n-C16:1) (EC 1.3.1.9), encoded by WP_067579182.1.
- H+ + Cis-hexadec-9-enoyl-[acyl-carrier protein] (n-C16:1) + Malonyl-[acyl-carrier protein] => 3-oxo-cis-vacc-11-enoyl-[acyl-carrier protein] + Acyl carrier protein + CO2 in the cytosol. 3-oxoacyl-[acyl-carrier-protein] synthase (n-C18:1) (EC 2.3.1.179), encoded by WP_067583485.1 or WP_067588366.1 or WP_067592170.1 or WP_082870468.1 or WP_082871391.1.
- 3-oxo-cis-vacc-11-enoyl-[acyl-carrier protein] + H+ + Nicotinamide adenine dinucleotide phosphate - reduced => (R)-3-hydroxy-cis-vacc-11-enoyl-[acyl-carrier protein] + Nicotinamide adenine dinucleotide phosphate in the cytosol. 3-oxoacyl-[acyl-carrier-protein] reductase (n-C18:1) (EC 1.1.1.100), encoded by WP_067578026.1 or WP_067579014.1 or WP_067581356.1 or WP_067592175.1.
- (R)-3-hydroxy-cis-vacc-11-enoyl-[acyl-carrier protein] => H2O + Trans-3-cis-11-vacceoyl-[acyl-carrier protein] in the cytosol. 3-hydroxyacyl-[acyl-carrier-protein] dehydratase (n-C18:1) (EC 4.2.1.61), encoded by WP_082871274.1.
- H+ + Nicotinamide adenine dinucleotide - reduced + Trans-3-cis-11-vacceoyl-[acyl-carrier protein] => Nicotinamide adenine dinucleotide + Cis-octadec-11-enoyl-[acyl-carrier protein] (n-C18:1) in the cytosol. Enoyl-[acyl-carrier-protein] reductase (NADH) (n-C18:1) (EC 1.3.1.9), encoded by WP_067579182.1.
- Acyl carrier protein + ATP + Hexadecanoate (n-C16:0) => AMP + Palmitoyl-ACP (n-C16:0ACP) + Diphosphate in the cytosol. Acyl-[acyl-carrier-protein] synthetase  (n-C16:0) (EC 6.2.1.20), encoded by WP_067576976.1.
- Acyl carrier protein + ATP + Hexadecenoate (n-C16:1) => AMP + Cis-hexadec-9-enoyl-[acyl-carrier protein] (n-C16:1) + Diphosphate in the cytosol. Acyl-[acyl-carrier-protein] synthetase  (n-C16:1), encoded by WP_067576976.1.
- Acyl carrier protein + ATP + Octadecenoate (n-C18:1) => AMP + Cis-octadec-11-enoyl-[acyl-carrier protein] (n-C18:1) + Diphosphate in the cytosol. Acyl-[acyl-carrier-protein] synthetase  (n-C18:1), encoded by WP_067576976.1.
- Acyl carrier protein + ATP + Octadecanoate (n-C18:0) => AMP + Octadecanoyl-ACP (n-C18:0ACP) + Diphosphate in the cytosol. Acyl-[acyl-carrier-protein] synthetase  (n-C18:0) (EC 6.2.1.20), encoded by WP_067576976.1.
- Acyl carrier protein + ATP + Dodecanoate (n-C12:0) => AMP + Dodecanoyl-ACP (n-C12:0ACP) + Diphosphate in the cytosol. Acyl-[acyl-carrier-protein] synthetase  (n-C12:0) (EC 6.2.1.), encoded by WP_067576976.1.
- Acyl carrier protein + ATP + Decanoate (n-C10:0) => AMP + Decanoyl-ACP (n-C10:0ACP) + Diphosphate in the cytosol. Acyl-[acyl-carrier-protein] synthetase  (n-C10:0) (EC 6.2.1.20), encoded by WP_067576976.1.
- Acyl carrier protein + ATP + Octanoate (n-C8:0) => AMP + Octanoyl-ACP (n-C8:0ACP) + Diphosphate in the cytosol. Acyl-[acyl-carrier-protein] synthetase  (n-C8:0) (EC 6.2.1.), encoded by WP_067576976.1.
- Trans-Dec-2-enoyl-[acyl-carrier protein] <=> Cis-dec-3-enoyl-[acyl-carrier protein] (n-C10:1) in the cytosol. Trans-2-decenoyl-ACP isomerase, encoded by WP_082871274.1.
- Cis-dec-3-enoyl-[acyl-carrier protein] (n-C10:1) + H+ + Malonyl-[acyl-carrier protein] => 3-oxo-cis-dodec-5-enoyl-[acyl-carrier protein] + Acyl carrier protein + CO2 in the cytosol. 3-oxoacyl-[acyl-carrier-protein] synthase (n-C12:1) (EC 2.3.1.41), encoded by WP_067583485.1 or WP_067588366.1 or WP_067592170.1 or WP_082870468.1.
- 3-oxo-cis-dodec-5-enoyl-[acyl-carrier protein] + H+ + Nicotinamide adenine dinucleotide phosphate - reduced => (R)-3-hydroxy-cis-dodec-5-enoyl-[acyl-carrier protein] + Nicotinamide adenine dinucleotide phosphate in the cytosol. 3-oxoacyl-[acyl-carrier-protein] reductase (n-C12:1) (EC 1.1.1.100), encoded by WP_067578026.1 or WP_067579014.1 or WP_067581356.1 or WP_067592175.1.
- (R)-3-hydroxy-cis-dodec-5-enoyl-[acyl-carrier protein] => H2O + Trans-3-cis-5-dodecenoyl-[acyl-carrier protein] in the cytosol. 3-hydroxyacyl-[acyl-carrier-protein] dehydratase (n-C12:1) (EC 4.2.1.61), encoded by WP_082871274.1.
- H+ + Nicotinamide adenine dinucleotide - reduced + Trans-3-cis-5-dodecenoyl-[acyl-carrier protein] => Cis-dodec-5-enoyl-[acyl-carrier protein] (n-C12:1) + Nicotinamide adenine dinucleotide in the cytosol. Enoyl-[acyl-carrier-protein] reductase (NADH) (n-C12:1) (EC 1.3.1.9), encoded by WP_067579182.1.
- Cis-dodec-5-enoyl-[acyl-carrier protein] (n-C12:1) + H+ + Malonyl-[acyl-carrier protein] => 3-oxo-cis-myristol-7-eoyl-[acyl-carrier protein] + Acyl carrier protein + CO2 in the cytosol. 3-oxoacyl-[acyl-carrier-protein] synthase (n-C14:1) (EC 2.3.1.41), encoded by WP_067583485.1 or WP_067588366.1 or WP_067592170.1 or WP_082870468.1.
- 3-oxo-cis-myristol-7-eoyl-[acyl-carrier protein] + H+ + Nicotinamide adenine dinucleotide phosphate - reduced => (R)-3-hydroxy-cis-myristol-7-eoyl-[acyl-carrier protein] + Nicotinamide adenine dinucleotide phosphate in the cytosol. 3-oxoacyl-[acyl-carrier-protein] reductase (n-C14:1) (EC 1.1.1.100), encoded by WP_067578026.1 or WP_067579014.1 or WP_067581356.1 or WP_067592175.1.
- (R)-3-hydroxy-cis-myristol-7-eoyl-[acyl-carrier protein] => H2O + Trans-3-cis-7-myristoleoyl-[acyl-carrier protein] in the cytosol. 3-hydroxyacyl-[acyl-carrier-protein] dehydratase (n-C14:1) (EC 4.2.1.61), encoded by WP_082871274.1.
- H+ + Nicotinamide adenine dinucleotide - reduced + Trans-3-cis-7-myristoleoyl-[acyl-carrier protein] => Nicotinamide adenine dinucleotide + Cis-tetradec-7-enoyl-[acyl-carrier protein] (n-C14:1) in the cytosol. Enoyl-[acyl-carrier-protein] reductase (NADH) (n-C14:1) (EC 1.3.1.9), encoded by WP_067579182.1.
- 2 D-Alanine + ATP <=> ADP + D-Alanyl-D-alanine + H+ + Phosphate in the cytosol. D-alanine-D-alanine ligase (reversible) (EC 6.3.2.4), encoded by WP_082870612.1 or WP_082870946.1.
- D-Alanyl-D-alanine + ATP + UDP-N-acetylmuramoyl-L-alanyl-D-gamma-glutamyl-meso-2,6-diaminopimelate => ADP + H+ + Phosphate + UDP-N-acetylmuramoyl-L-alanyl-D-glutamyl-meso-2,6-diaminopimeloyl-D-alanyl-D-alanine in the cytosol. UDP-N-acetylmuramoyl-L-alanyl-D-glutamyl-meso-2,6-diaminopimeloyl-D-alanyl-D-alanine synthetase (EC 6.3.2.10), encoded by WP_067591747.1.
- Undecaprenyl phosphate + UDP-N-acetylmuramoyl-L-alanyl-D-glutamyl-meso-2,6-diaminopimeloyl-D-alanyl-D-alanine => Undecaprenyl-diphospho-N-acetylmuramoyl-L-alanyl-D-glutamyl-meso-2,6-diaminopimeloyl-D-alanyl-D-alanine + UMP in the cytosol. Phospho-N-acetylmuramoyl-pentapeptide-transferase (meso-2,6-diaminopimelate) (EC 2.7.8.13), encoded by mraY [WP_067591745_1].
- UDP-N-acetyl-D-glucosamine + Undecaprenyl-diphospho-N-acetylmuramoyl-L-alanyl-D-glutamyl-meso-2,6-diaminopimeloyl-D-alanyl-D-alanine => H+ + Undecaprenyl-diphospho-N-acetylmuramoyl-(N-acetylglucosamine)-L-ala-D-glu-meso-2,6-diaminopimeloyl-D-ala-D-ala + UDP in the cytosol. UDP-N-acetylglucosamine-N-acetylmuramyl-(pentapeptide)pyrophosphoryl-undecaprenol N-acetylglucosamine transferase (EC 2.4.1.227), encoded by WP_067596096.1.
- Ethanolamine => Acetaldehyde + Ammonium in the cytosol. Ethanolamine ammonia-lyase (EC 4.3.1.7), encoded by WP_067587316.1 and WP_067587319.1.
- ATP [cytosol] + Coenzyme A [cytosol] + Decanoate (n-C10:0) [periplasm] + H+ [periplasm] => AMP [cytosol] + Decanoyl-CoA (n-C10:0CoA) [cytosol] + H+ [cytosol] + Diphosphate [cytosol]. Fatty-acid-CoA ligase (decanoate transport via vectoral Co-A coupling), encoded by WP_067576873.1 or WP_067577617.1 or WP_067581227.1 or WP_067582813.1 or WP_067584147.1 or WP_067588625.1 or WP_067592084.1 or WP_082870788.1.
- Decanoyl-CoA (n-C10:0CoA) + H2O => Coenzyme A + Decanoate (n-C10:0) + H+ in the cytosol. Fatty-acid-CoA thioesterase (decanoate) (EC 3.1.2.2), encoded by WP_067578078.1.
- ATP [cytosol] + Coenzyme A [cytosol] + Dodecanoate (n-C12:0) [periplasm] + H+ [periplasm] => AMP [cytosol] + Dodecanoyl-CoA (n-C12:0CoA) [cytosol] + H+ [cytosol] + Diphosphate [cytosol]. Fatty-acid-CoA ligase (dodecanoate transport via vectoral Co-A coupling), encoded by WP_067576873.1 or WP_067577617.1 or WP_067581227.1 or WP_067582813.1 or WP_067584147.1 or WP_067588625.1 or WP_067592084.1 or WP_082870788.1.
- Dodecanoyl-CoA (n-C12:0CoA) + H2O => Coenzyme A + Dodecanoate (n-C12:0) + H+ in the cytosol. Fatty-acid-CoA thioesterase (dodecanoate) (EC 3.1.2.2), encoded by WP_067578078.1.
- ATP [cytosol] + Coenzyme A [cytosol] + H+ [periplasm] + Tetradecanoate (n-C14:0) [periplasm] => AMP [cytosol] + H+ [cytosol] + Diphosphate [cytosol] + Tetradecanoyl-CoA (n-C14:0CoA) [cytosol]. Fatty-acid-CoA ligase (tetradecanoate transport via vectoral Co-A coupling), encoded by WP_067576873.1 or WP_067577617.1 or WP_067581227.1 or WP_067582813.1 or WP_067584147.1 or WP_067588625.1 or WP_067592084.1 or WP_082870788.1.
- H2O + Tetradecanoyl-CoA (n-C14:0CoA) => Coenzyme A + H+ + Tetradecanoate (n-C14:0) in the cytosol. Fatty-acid-CoA thioesterase (tetradecanoate) (EC 3.1.2.2), encoded by WP_067578078.1 or WP_067596077.1.
- ATP [cytosol] + Coenzyme A [cytosol] + H+ [periplasm] + Tetradecenoate (n-C14:1) [periplasm] => AMP [cytosol] + H+ [cytosol] + Diphosphate [cytosol] + Tetradecenoyl-CoA (n-C14:1CoA) [cytosol]. Fatty-acid-CoA ligase (tetradecenoate transport via vectoral Co-A coupling), encoded by WP_067576873.1 or WP_067577617.1 or WP_067581227.1 or WP_067582813.1 or WP_067584147.1 or WP_067588625.1 or WP_067592084.1 or WP_082870788.1.
- H2O + Tetradecenoyl-CoA (n-C14:1CoA) => Coenzyme A + H+ + Tetradecenoate (n-C14:1) in the cytosol. Fatty-acid-CoA thioesterase (tetradecenoate), encoded by WP_067578078.1.
- ATP [cytosol] + Coenzyme A [cytosol] + H+ [periplasm] + Hexadecanoate (n-C16:0) [periplasm] => AMP [cytosol] + H+ [cytosol] + Palmitoyl-CoA (n-C16:0CoA) [cytosol] + Diphosphate [cytosol]. Fatty-acid-CoA ligase (hexadecanoate transport via vectoral Co-A coupling), encoded by WP_067576873.1 or WP_067577617.1 or WP_067581227.1 or WP_067582813.1 or WP_067584147.1 or WP_067588625.1 or WP_067592084.1 or WP_082870788.1.
- H2O + Palmitoyl-CoA (n-C16:0CoA) => Coenzyme A + H+ + Hexadecanoate (n-C16:0) in the cytosol. Fatty-acid-CoA thioesterase (hexadecanoate) (EC 3.1.2.22), encoded by WP_067578078.1 or WP_067596077.1.
- ATP [cytosol] + Coenzyme A [cytosol] + H+ [periplasm] + Hexadecenoate (n-C16:1) [periplasm] => AMP [cytosol] + H+ [cytosol] + Hexadecenoyl-CoA (n-C16:1CoA) [cytosol] + Diphosphate [cytosol]. Fatty-acid-CoA ligase (hexadecenoate transport via vectoral Co-A coupling), encoded by WP_067576873.1 or WP_067577617.1 or WP_067581227.1 or WP_067582813.1 or WP_067584147.1 or WP_067588625.1 or WP_067592084.1 or WP_082870788.1.
- H2O + Hexadecenoyl-CoA (n-C16:1CoA) => Coenzyme A + H+ + Hexadecenoate (n-C16:1) in the cytosol. Fatty-acid-CoA thioesterase (hexadecenoate), encoded by WP_067578078.1.
- ATP [cytosol] + Coenzyme A [cytosol] + H+ [periplasm] + Octadecanoate (n-C18:0) [periplasm] => AMP [cytosol] + H+ [cytosol] + Diphosphate [cytosol] + Stearoyl-CoA (n-C18:0CoA) [cytosol]. Fatty-acid-CoA ligase (octadecanoate transport via vectoral Co-A coupling), encoded by WP_067576873.1 or WP_067577617.1 or WP_067581227.1 or WP_067582813.1 or WP_067584147.1 or WP_067588625.1 or WP_067592084.1 or WP_082870788.1.
- H2O + Stearoyl-CoA (n-C18:0CoA) => Coenzyme A + H+ + Octadecanoate (n-C18:0) in the cytosol. Fatty-acid-CoA thioesterase (octadecanoate) (EC 3.1.2.2), encoded by WP_067578078.1 or WP_067596077.1.
- ATP [cytosol] + Coenzyme A [cytosol] + H+ [periplasm] + Octadecenoate (n-C18:1) [periplasm] => AMP [cytosol] + H+ [cytosol] + Octadecenoyl-CoA (n-C18:1CoA) [cytosol] + Diphosphate [cytosol]. Fatty-acid-CoA ligase (octadecenoate transport via vectoral Co-A coupling), encoded by WP_067576873.1 or WP_067577617.1 or WP_067581227.1 or WP_067582813.1 or WP_067584147.1 or WP_067588625.1 or WP_067592084.1 or WP_082870788.1.
- H2O + Octadecenoyl-CoA (n-C18:1CoA) => Coenzyme A + H+ + Octadecenoate (n-C18:1) in the cytosol. Fatty-acid-CoA thioesterase (octadecenoate), encoded by WP_067578078.1.
- ATP [cytosol] + Coenzyme A [cytosol] + H+ [periplasm] + Hexanoate (n-C6:0) [periplasm] => AMP [cytosol] + H+ [cytosol] + Hexanoyl-CoA (n-C6:0CoA) [cytosol] + Diphosphate [cytosol]. Fatty-acid-CoA ligase (hexanoate transport via vectoral Co-A coupling), encoded by WP_067576873.1 or WP_067577617.1 or WP_067581227.1 or WP_067582813.1 or WP_067584147.1 or WP_067588625.1 or WP_067592084.1 or WP_082870788.1.
- H2O + Hexanoyl-CoA (n-C6:0CoA) => Coenzyme A + H+ + Hexanoate (n-C6:0) in the cytosol. Fatty-acid-CoA thioesterase (hexanoate), encoded by WP_067578078.1.
- ATP [cytosol] + Coenzyme A [cytosol] + H+ [periplasm] + Octanoate (n-C8:0) [periplasm] => AMP [cytosol] + H+ [cytosol] + Octanoyl-CoA (n-C8:0CoA) [cytosol] + Diphosphate [cytosol]. Fatty-acid-CoA ligase (octanoate transport via vectoral Co-A coupling), encoded by WP_067576873.1 or WP_067577617.1 or WP_067581227.1 or WP_067582813.1 or WP_067584147.1 or WP_067588625.1 or WP_067592084.1 or WP_082870788.1.
- H2O + Octanoyl-CoA (n-C8:0CoA) => Coenzyme A + H+ + Octanoate (n-C8:0) in the cytosol. Fatty-acid-CoA thioesterase (octanoate), encoded by WP_067578078.1.
- Acetyl-CoA + D-Glucosamine 1-phosphate => N-Acetyl-D-glucosamine 1-phosphate + Coenzyme A + H+ in the cytosol. Glucosamine-1-phosphate N-acetyltransferase (EC 2.3.1.157), encoded by WP_067584770.1 or WP_067593401.1.
- N-Acetyl-D-glucosamine 1-phosphate + H+ + UTP => Diphosphate + UDP-N-acetyl-D-glucosamine in the cytosol. UDP-N-acetylglucosamine diphosphorylase (EC 2.7.7.23), encoded by WP_067584770.1 or WP_067593401.1.
- Phosphoenolpyruvate + UDP-N-acetyl-D-glucosamine => Phosphate + UDP-N-acetyl-3-O-(1-carboxyvinyl)-D-glucosamine in the cytosol. UDP-N-acetylglucosamine 1-carboxyvinyltransferase (EC 2.5.1.7), encoded by WP_067582163.1.
- H+ + Nicotinamide adenine dinucleotide phosphate - reduced + UDP-N-acetyl-3-O-(1-carboxyvinyl)-D-glucosamine => Nicotinamide adenine dinucleotide phosphate + UDP-N-acetylmuramate in the cytosol. UDP-N-acetylenolpyruvoylglucosamine reductase (EC 1.3.1.98), encoded by WP_082871759.1.
- L-Alanine + ATP + UDP-N-acetylmuramate => ADP + H+ + Phosphate + UDP-N-acetylmuramoyl-L-alanine in the cytosol. UDP-N-acetylmuramoyl-L-alanine synthetase (EC 6.3.2.8), encoded by WP_082871620.1.
- ATP + D-Glutamate + UDP-N-acetylmuramoyl-L-alanine => ADP + H+ + Phosphate + UDP-N-acetylmuramoyl-L-alanyl-D-glutamate in the cytosol. UDP-N-acetylmuramoyl-L-alanyl-D-glutamate synthetase (EC 6.3.2.9), encoded by WP_067591742.1.
- Meso-2,6-Diaminoheptanedioate + ATP + UDP-N-acetylmuramoyl-L-alanyl-D-glutamate => ADP + H+ + Phosphate + UDP-N-acetylmuramoyl-L-alanyl-D-gamma-glutamyl-meso-2,6-diaminopimelate in the cytosol. UDP-N-acetylmuramoyl-L-alanyl-D-glutamyl-meso-2,6-diaminopimelate synthetase (EC 6.3.2.13), encoded by WP_067580363.1 or WP_082871621.1.
- CTP + D-Glucose 1-phosphate + H+ <=> Diphosphate + CDP-glucose in the cytosol. Alpha-D-glucose cytidylyltransferase (EC 2.7.7.33), encoded by WP_067589929.1.
- CDP-glucose => H2O + CDP-4-dehydro-6-deoxy-D-glucose in the cytosol. CDP glucose 4 6 dehydratase (EC 4.2.1.45), no gene assigned.
- H+ + Nicotinamide adenine dinucleotide - reduced + CDP-4-dehydro-6-deoxy-D-glucose => H2O + Nicotinamide adenine dinucleotide + CDP-4-dehydro-3-6-dideoxy-D-glucose in the cytosol. CDP 4 dehydro 6 deoxyglucose reductase, no gene assigned.
- H+ + Nicotinamide adenine dinucleotide - reduced + CDP-4-dehydro-3-6-dideoxy-D-glucose => Nicotinamide adenine dinucleotide + CDP-abequose in the cytosol. CDP abequose synthase, no gene assigned.
- CDP-abequose + Undecaprenyl diphosphate galactose-rhamnose-mannose => CDP + H+ + Undecaprenyl diphosphate galactose-rhamnose-mannose-abequose in the cytosol. Abequosyl transferase, no gene assigned.
- Acetyl-CoA + Undecaprenyl diphosphate galactose-rhamnose-mannose-abequose => Coenzyme A + Undecaprenyl diphosphate galactose-rhamnose-mannose-abequose-acetyl in the cytosol. O-antigen Acetyl-Transferase, no gene assigned.
- DTTP + D-Glucose 1-phosphate + H+ => DTDPglucose + Diphosphate in the cytosol. Glucose-1-phosphate thymidylyltransferase (EC 2.7.7.24), encoded by WP_067582615.1 or WP_067584871.1.
- DTDPglucose => DTDP-4-dehydro-6-deoxy-D-glucose + H2O in the cytosol. DTDPglucose 4,6-dehydratase (EC 4.2.1.46), encoded by WP_067578721.1 or WP_067578724.1 or rfbB [WP_067584874_1] or WP_067584877.1 or WP_067593747.1 or WP_082871045.1.
- DTDP-4-dehydro-6-deoxy-D-glucose => DTDP-4-dehydro-6-deoxy-L-mannose in the cytosol. DTDP-4-dehydrorhamnose 3,5-epimerase (EC 5.1.3.13), encoded by WP_067579773.1.
- DTDP-4-dehydro-6-deoxy-L-mannose + H+ + Nicotinamide adenine dinucleotide phosphate - reduced => DTDP-L-rhamnose + Nicotinamide adenine dinucleotide phosphate in the cytosol. DTDP-4-dehydrorhamnose reductase (EC 1.1.1.133), encoded by WP_067584088.1.
- DTDP-L-rhamnose + Undecaprenyl diphosphate galactose => DTDP + H+ + Undecaprenyl diphosphate galactose-rhamnose in the cytosol. Rhamnosyl transferase, no gene assigned.
- GDP-D-mannose + Undecaprenyl diphosphate galactose-rhamnose => GDP + H+ + Undecaprenyl diphosphate galactose-rhamnose-mannose in the cytosol. Mannosyl transferase, no gene assigned.
- D-Glucose 1-phosphate + H+ + UTP => Diphosphate + UDPglucose in the cytosol. UTP-glucose-1-phosphate uridylyltransferase (irreversible) (EC 2.7.7.9), encoded by WP_067591691.1 or CRH09_RS35450 [WP_067593776_1].
- H2O + 2 Nicotinamide adenine dinucleotide + UDPglucose => 3 H+ + 2 Nicotinamide adenine dinucleotide - reduced + UDP-D-glucuronate in the cytosol. UDPglucose 6-dehydrogenase (EC 1.1.1.22), encoded by WP_067578816.1 or WP_067581130.1.
- D-Fructose 6-phosphate + L-Glutamine => D-Glucosamine 6-phosphate + L-Glutamate in the cytosol. Glutamine-fructose-6-phosphate transaminase (EC 2.6.1.16), encoded by WP_067577824.1 or WP_067581595.1 or WP_067590983.1 or WP_067594927.1.
- D-Glucosamine 1-phosphate <=> D-Glucosamine 6-phosphate in the cytosol. Phosphoglucosamine mutase (EC 5.4.2.10), no gene assigned.
- D-Glutamate <=> L-Glutamate in the cytosol. Glutamate racemase (EC 5.1.1.3), encoded by WP_067594042.1.
- H2O + 1D-myo-Inositol 1-phosphate => Myo-Inositol + Phosphate in the cytosol. Myo-inositol 1-phosphatase (EC 3.1.3.25), encoded by WP_067591447.1 or WP_067595776.1 or WP_082871311.1.
- H2O + Undecaprenyl diphosphate => H+ + Phosphate + Undecaprenyl phosphate in the cytosol. Undecaprenyl-diphosphatase, encoded by WP_067578446.1.
- 2 H+ + Undecaprenyl phosphate + UDPgalactose => UMP + Undecaprenyl diphosphate galactose in the cytosol. Undecaprenol-phosphate galactosephosphotransferase, no gene assigned.
- H2O + Undecaprenyl diphosphate => H+ + Phosphate + Undecaprenyl phosphate in the extracellular space. Undecaprenyl-diphosphatase (periplasm), encoded by WP_067578446.1.
- GDP-D-mannose + H2O => GMP + 2 H+ + D-Mannose 1-phosphate in the cytosol. GDP-mannose phyrophosphatase (EC 3.6.1.21), no gene assigned.
- GDP + H+ + D-Mannose 1-phosphate => GDP-D-mannose + Phosphate in the cytosol. Mannose-1-phosphate guanylyltransferase (GDP) (EC 2.7.7.22), encoded by WP_067577110.1 or WP_082870922.1.

Subsystem: Cell Envelope Biosynthesis